External stimuli response > pathogen > defense mechanisms
Musa acuminata, MapMan bin assignment (PLAZA 5.0)

Identifier: 26.9.3
Parent bin: External stimuli response > pathogen
Child terms with annotated genes: External stimuli response > pathogen > defense mechanisms > systemic acquired resistance (SAR) (36); External stimuli response > pathogen > defense mechanisms > defensin activities (5); External stimuli response > pathogen > defense mechanisms > WRKY33-dependent plant immunity (13); External stimuli response > pathogen > defense mechanisms > pathogen polygalacturonase inhibitor (PGIP) (3)

External stimuli response > pathogen > defense mechanisms > systemic acquired resistance (SAR) (36):
Ma01_g11580, Ma01_g14460, Ma01_g18940, Ma02_g00520, Ma02_g16390, Ma02_g18450, Ma02_g23690, Ma03_g01890, Ma03_g16200, Ma03_g25450, Ma03_g26220, Ma03_g27100, Ma03_g27580, Ma03_g27590, Ma04_g02150, Ma04_g09550, Ma04_g12520, Ma04_g27180, Ma04_g27190, Ma04_g30850, Ma05_g09720, Ma06_g02690, Ma06_g04900, Ma06_g13220, Ma07_g09020,
Ma08_g05340, Ma08_g05650, Ma08_g14360, Ma08_g22440, Ma08_g23090, Ma09_g14970, Ma09_g21910, Ma10_g05130, Ma10_g26050, Ma11_g01480, Ma11_g23470

External stimuli response > pathogen > defense mechanisms > defensin activities (5):
Ma11_g12930, Ma08_g13660, Ma06_g21420, Ma02_g12840, Ma04_g36140

External stimuli response > pathogen > defense mechanisms > WRKY33-dependent plant immunity (13):
Ma03_g09160, Ma03_g09720, Ma03_g26230, Ma05_g29950, Ma06_g00730, Ma06_g01150, Ma06_g34370, Ma08_g01650, Ma08_g05640, Ma09_g16770, Ma10_g01840, Ma11_g18140, Ma11_g23460

External stimuli response > pathogen > defense mechanisms > pathogen polygalacturonase inhibitor (PGIP) (3):
Ma06_g24560 Ma08_g25100 Ma09_g12060
